Phospholipid metabolism in Rathayibacter toxicus

Class: Lipid metabolism. Proteins placed by automatic annotation (unreviewed entries).

Other members. Genes: VT73_05405 (A0A0C5BDS7)
